EMBL GEMs Pimelobacter simplex VKM Ac 2033D: Reactions with no subsystem
Organism: Pimelobacter simplex VKM Ac 2033D
19 reactions and 10 genes.

1. Alcohol dehydrogenase (propanol), EC 1.1.1.202
   NAD+ + 1-Propanol <=> H+ + NADH + Propanal  (cytosol)
   Genes: KR76_RS04630

2. Arsenate reductase (thioredoxin), EC 1.20.4.4
   Arsenate + Reduced thioredoxin => Arsenite + H2O + Oxidized thioredoxin  (cytosol)
   Genes: WP_038684894.1

3. 3 hydroxyacyl CoA dehydratase  3 hydroxydodecanoyl CoA
   (S)-3-Hydroxydodecanoyl-CoA <=> H2O + Trans Dodec 2 enoyl CoA  (cytosol)
   Genes: KR76_RS17860

4. NAD(P)H-flavin oxidoreductase, EC 1.5.1.39
   Reduced FMN + NADP+ => FMN + H+ + NADPH  (cytosol)
   Genes: KR76_RS19000

5. Glutathione peroxidase
   Oxidized glutathione + 2 H2O <=> 2 Reduced glutathione + Hydrogen peroxide  (extracellular space)
   Genes: KR76_RS00565

6. 3 hydroxyacyl CoA dehydrogenase  acetoacetyl CoA
   Acetoacetyl-CoA + H+ + NADH <=> NAD+ + S 3 Hydroxybutyryl CoA  (cytosol)
   Genes: KR76_RS10590

7. 3 hydroxyacyl CoA dehydratase  3 hydroxybutanoyl CoA
   S 3 Hydroxybutyryl CoA <=> Crotonoyl-CoA + H2O  (cytosol)
   Genes: KR76_RS17860

8. HOPNTAL3, EC 4.1.3.39
   4-Hydroxy-2-oxopentanoate => Acetaldehyde + Pyruvate  (cytosol)
   Genes: dmpG

9. Acetohydroxy acid isomeroreductase, EC 1.1.1.86
   (S)-2-Acetolactate + H+ + NADPH => (R)-2,3-Dihydroxy-3-methylbutanoate + NADP+  (cytosol)
   Genes: ilvC

10. 3-ketoacyl-CoA thiolase, EC 2.3.1.9
   3-Oxohexanoyl-CoA + CoA => Acetyl-CoA + Butanoyl-CoA  (cytosol)
   Genes: KR76_RS09470 or KR76_RS12070

11. Hydroxymethylglutaryl CoA synthase (ir), EC 2.3.3.10
   Acetoacetyl-CoA + Acetyl-CoA + H2O => CoA + H+ + Hydroxymethylglutaryl CoA  (cytosol)

12. 3-ketoacyl-CoA thiolase, EC 2.3.1.9
   3-Oxooctanoyl-CoA + CoA => Acetyl-CoA + Hexanoyl-CoA (n-C6:0CoA)  (cytosol)
   Genes: KR76_RS09470 or KR76_RS12070

13. 3-ketoacyl-CoA thiolase, EC 2.3.1.9
   3-Oxodecanoyl-CoA + CoA => Acetyl-CoA + Octanoyl-CoA (n-C8:0CoA)  (cytosol)
   Genes: KR76_RS09470 or KR76_RS12070

14. 3-ketoacyl-CoA thiolase, EC 2.3.1.9
   3-Oxododecanoyl-CoA + CoA => Acetyl-CoA + Decanoyl-CoA (n-C10:0CoA)  (cytosol)
   Genes: KR76_RS09470 or KR76_RS12070

15. 3-ketoacyl-CoA thiolase, EC 2.3.1.9
   3-Oxotetradecanoyl-CoA + CoA => Acetyl-CoA + Dodecanoyl-CoA (n-C12:0CoA)  (cytosol)
   Genes: KR76_RS09470 or KR76_RS12070

16. 3-ketoacyl-CoA thiolase, EC 2.3.1.9
   3-Oxohexadecanoyl-CoA + CoA => Acetyl-CoA + Tetradecanoyl-CoA (n-C14:0CoA)  (cytosol)
   Genes: KR76_RS09470 or KR76_RS12070

17. SCYSSL
   2 Reduced glutathione + S-Sulfo-L-cysteine <=> L-Cysteine + Oxidized glutathione + H+ + Sulfite  (cytosol)

18. Biomass reaction
   0.000215957 10-Formyltetrahydrofolate + 0.497466 L-Alanine + 0.000215957 S-Adenosyl-L-methionine + 0.286451 L-Arginine + 0.233442 L-Asparagine + 0.233442 L-Aspartate + 52.4155 ATP + 0.00504062 Calcium + 0.00504062 Chloride + 0.000557809 CoA + 9.68419e-05 Co2+ + 0.129292 CTP + 0.000686609 Cu2+ + 0.0886878 L-Cysteine + 0.0253397 DATP + 0.0261638 DCTP + 0.0261638 DGTP + 0.0253397 DTTP + 0.000215957 FAD + 0.00650293 Fe2+ + 0.00756142 Fe3+ + 0.254849 L-Glutamine + 0.254849 L-Glutamate + 0.59329 Glycine + 0.208303 GTP + 47.0666 H2O + 0.0917461 L-Histidine + 0.281354 L-Isoleucine + 0.189029 Potassium + 0.436303 L-Leucine + 0.332324 L-Lysine + 0.148832 L-Methionine + 0.00840103 Magnesium + 0.000215957 5,10-Methylenetetrahydrofolate + 0.000669178 Mn2+ + 9.68419e-05 Menaquinol 8 + 0.00177318 NAD+ + 0.000432883 NADP+ + 0.179414 L-Phenylalanine + 0.214074 L-Proline + 0.000215957 Pyridoxal 5'-phosphate + 0.000215957 Riboflavin + 0.208977 L-Serine + 0.004201 Sulfate + 0.000215957 5,6,7,8-Tetrahydrofolate + 0.000215957 Thiamine diphosphate + 0.245675 L-Threonine + 0.0550478 L-Tryptophan + 0.133541 L-Tyrosine + 0.0968419 Undecaprenyl-diphospho-N-acetylmuramoyl-(N-acetylglucosamine)-L-ala-D-glu-meso-2,6-diaminopimeloyl-D-ala-D-ala + 0.139553 UTP + 0.409798 L-Valine + 0.000330231 Zinc => 52.2462 ADP + 52.2462 H+ + 52.242 Phosphate + 0.749462 Diphosphate  (cytosol)

19. Sulfite reductase (ferredoxin dependent)
   8 H+ + Sulfite + 3 Ferredoxin (reduced form 4:2) => 3 H2O + Hydrogen sulfide + 3 Ferredoxin (oxidized form 4:2)  (cytosol)